Porphyrin metabolism - Pogona vitticeps (central bearded dragon)
KEGG pathway pvt00860
Organism: Pogona vitticeps (central bearded dragon) (Eukaryotes > Animals > Reptiles > Squamata)
Derived from the reference map by orthology, which does not show that the pathway is active here.
Class: Metabolism > Metabolism of cofactors and vitamins

Porphyrins are a group of chemical compounds with the backbone ring structure consisting of four linked pyrrole units. Metal complexes of porphyrins, as well as those of corrinoids with the one-carbon shorter ring structure, play important biological roles. They include iron-containing heme, magnesium-containing chlorophyll, nickel-containing coenzyme F430 and cobalt-containing cobamide (such as vitamin B12 coenzyme) as shown in this map.

## Heme biosynthesis, animals and fungi, glycine => heme (module M00868, complete in this genome)
1) Glycine => 5-Aminolevulinate. Succinyl-CoA + Glycine <=> 5-Aminolevulinate + CoA + CO2 (R00830, EC 2.3.1.37). Catalysed by 5-aminolevulinate synthase: ALAS2 (110078642), ALAS1 (110080626).
2) 5-Aminolevulinate => Porphobilinogen. 2 5-Aminolevulinate <=> Porphobilinogen + 2 H2O (R00036, EC 4.2.1.24). Catalysed by porphobilinogen synthase: ALAD (110087479).
3) Porphobilinogen => Hydroxymethylbilane. 4 Porphobilinogen + H2O <=> Hydroxymethylbilane + 4 Ammonia (R00084, EC 2.5.1.61). Catalysed by hydroxymethylbilane synthase: HMBS (110079065).
4) Hydroxymethylbilane => Uroporphyrinogen III. Hydroxymethylbilane <=> Uroporphyrinogen III + H2O (R03165, EC 4.2.1.75). Catalysed by uroporphyrinogen-III synthase: UROS (110077911).
5) Uroporphyrinogen III => Coproporphyrinogen III. Uroporphyrinogen III <=> Coproporphyrinogen III + 4 CO2 (R03197, EC 4.1.1.37). Catalysed by uroporphyrinogen decarboxylase: UROD (110073761).
6) Coproporphyrinogen III => Protoporphyrinogen IX. Coproporphyrinogen III + Oxygen <=> Protoporphyrinogen IX + 2 CO2 + 2 H2O (R03220, EC 1.3.3.3). Catalysed by coproporphyrinogen III oxidase: CPOX (110074616).
7) Protoporphyrinogen IX => Protoporphyrin. Protoporphyrinogen IX + 3 Oxygen <=> Protoporphyrin + 3 Hydrogen peroxide (R03222, EC 1.3.3.4). Catalysed by protoporphyrinogen/coproporphyrinogen III oxidase: PPOX (110081069).
8) Protoporphyrin => Heme. Protoporphyrin + Fe2+ <=> Heme + 2 H+ (R00310, EC 4.98.1.1). Catalysed by protoporphyrin/coproporphyrin ferrochelatase: FECH (110070592).

## Heme biosynthesis, bacteria, glutamyl-tRNA => coproporphyrin III => heme (module M00926, partly present)
1) L-Glutamyl-tRNA(Glu) => (S)-4-Amino-5-oxopentanoate. Reaction R04109. No gene is listed for this step.
2) (S)-4-Amino-5-oxopentanoate => 5-Aminolevulinate. Reaction R02272. No gene is listed for this step.
3) 5-Aminolevulinate => Porphobilinogen. Reaction R00036 (ALAD), as in step 2 of module M00868.
4) Porphobilinogen => Hydroxymethylbilane. Reaction R00084 (HMBS), as in step 3 of module M00868.
5) Hydroxymethylbilane => Uroporphyrinogen III. Reaction R03165 (UROS), as in step 4 of module M00868.
6) Uroporphyrinogen III => Coproporphyrinogen III. Reaction R03197 (UROD), as in step 5 of module M00868.
7) Coproporphyrinogen III => Coproporphyrin III. Coproporphyrinogen III + 3 Oxygen <=> Coproporphyrin III + 3 Hydrogen peroxide (R04178, EC 1.3.3.15). Catalysed by protoporphyrinogen/coproporphyrinogen III oxidase: PPOX.
8) Coproporphyrin III => Fe-coproporphyrin III. Fe-coproporphyrin III + 2 H+ <=> Coproporphyrin III + Fe2+ (R11329, EC 4.99.1.9). Catalysed by protoporphyrin/coproporphyrin ferrochelatase: FECH.
9) Fe-coproporphyrin III => Heme. Reaction R11522. No gene is listed for this step.

## Further reactions
- L-Glutamate => L-Glutamyl-tRNA(Glu). tRNA(Glu) + L-Glutamate + ATP <=> L-Glutamyl-tRNA(Glu) + Diphosphate + AMP (R05578, EC 6.1.1.17). Catalysed by glutamyl-tRNA synthetase: EARS2 (110085045); bifunctional glutamyl/prolyl-tRNA synthetase: EPRS1 (110087062).
- Cob(II)yrinate a,c diamide => Adenosyl cobyrinate a,c diamide. 2 ATP + 2 Cob(II)yrinate a,c diamide + [Reduced NADPH---hemoprotein reductase] <=> 2 Triphosphate + 2 Adenosyl cobyrinate a,c diamide + [Oxidized NADPH---hemoprotein reductase] (R12184, EC 2.5.1.17). Catalysed by cob(I)alamin adenosyltransferase: MMAB (110083450).
- Cob(I)yrinate a,c diamide => Adenosyl cobyrinate a,c diamide. Cob(I)yrinate a,c diamide + ATP <=> Adenosyl cobyrinate a,c diamide + Triphosphate (R05220, EC 2.5.1.17). Catalysed by cob(I)alamin adenosyltransferase: MMAB.
- Uroporphyrinogen I => Coproporphyrinogen I. Uroporphyrinogen I <=> Coproporphyrinogen I + 4 CO2 (R04972, EC 4.1.1.37). Catalysed by uroporphyrinogen decarboxylase: UROD.
- Heme <=> Biliverdin + Fe2+. Heme + 3 [Reduced NADPH---hemoprotein reductase] + 3 Oxygen <=> Biliverdin + CO + Fe2+ + 3 [Oxidized NADPH---hemoprotein reductase] + 3 H2O (R00311, EC 1.14.14.18). Catalysed by heme oxygenase 1: HMOX1 (110075944); heme oxygenase 2: HMOX2 (110089101).
- Fe2+ => Fe3+. Oxygen + 4 Fe2+ + 4 H+ <=> 4 Fe3+ + 2 H2O (R00078, EC 1.16.3.1). Catalysed by ferritin heavy chain: 110072747, 110078509, FTH1 (110086180), 110088682, 110088683; ceruloplasmin: CP (110073045); hephaestin: HEPH (110074270); frataxin: FXN (110085451), FXN (110088843).
- Biliverdin => Bilirubin. Bilirubin + NAD+ <=> Biliverdin + NADH + H+ (R02391, EC 1.3.1.24). Catalysed by biliverdin reductase: BLVRA (110081583); biliverdin reductase / flavin reductase: BLVRB (110075662).
- Bilirubin => Bilirubin beta-diglucuronide. 2 UDP-glucuronate + Bilirubin <=> 2 UDP + Bilirubin beta-diglucuronide (R02389, EC 2.4.1.17). Catalysed by glucuronosyltransferase: 110070666, 110086102, 110086107, 110086331.
- Bilirubin beta-diglucuronide => D-Urobilinogen. Bilirubin beta-diglucuronide + 2 H2O + 3 Reduced acceptor <=> D-Urobilinogen + 2 D-Glucuronate + 3 Acceptor (R04979, EC 3.2.1.31). Catalysed by beta-glucuronidase: GUSB (110084533).
- Biliverdin => Bilirubin. Bilirubin + NADP+ <=> Biliverdin + NADPH + H+ (R02393, EC 1.3.1.24). Catalysed by biliverdin reductase: BLVRA; biliverdin reductase / flavin reductase: BLVRB.
- Heme => Cytochrome c. Cytochrome c <=> Apocytochrome c + Heme (R02480, EC 4.4.1.17). Catalysed by cytochrome c heme-lyase: HCCS (110076505).
- Heme => Heme O. Heme + H2O + trans,trans-Farnesyl diphosphate <=> Heme O + Diphosphate (R07411, EC 2.5.1.141). Catalysed by heme o synthase: 110070378.
- Heme O => Heme A. Heme O + H2O + 2 Acceptor <=> Heme A + 2 Reduced acceptor (R07412, EC 1.17.99.9). Catalysed by heme a synthase: COX15 (110084033).
- Cob(I)alamin => Cobamide coenzyme. ATP + Cob(I)alamin <=> Triphosphate + Cobamide coenzyme (R01492, EC 2.5.1.17). Catalysed by cob(I)alamin adenosyltransferase: MMAB.
- Cobinamide => Adenosyl cobinamide. ATP + Cobinamide <=> Triphosphate + Adenosyl cobinamide (R07268, EC 2.5.1.17). Catalysed by cob(I)alamin adenosyltransferase: MMAB.

## Modules complete in this genome
- Heme biosynthesis, animals and fungi, glycine => heme (M00868)
